Phytohormone action > auxin > transport > polar auxin transport > regulatory protein (BIG)
Actinidia chinensis, MapMan bin assignment (PLAZA 5.0)

Identifier: 11.2.4.1.3
Parent bin: Phytohormone action > auxin > transport > polar auxin transport

Genes assigned to this bin (1):
- Actinidia18083
